# Phenylalanine, tyrosine and tryptophan biosynthesis - Flavobacterium humidisoli
KEGG pathway fhu00400
Organism: Flavobacterium humidisoli (Prokaryotes > Bacteria > Bacteroidota > Flavobacterium)
Derived from the reference map by orthology, which does not show that the pathway is active here.
Class: Metabolism > Amino acid metabolism

Tryptophan biosynthesis, chorismate => tryptophan (module M00023, complete in this genome):
Step 1: Chorismate => Anthranilate. Chorismate + Ammonia <=> Anthranilate + Pyruvate + H2O (R00985, EC 4.1.3.27). Catalysed by anthranilate synthase component I: M0M44_22895; anthranilate synthase component II: M0M44_22905. Alternatively: Chorismate + L-Glutamine <=> Anthranilate + Pyruvate + L-Glutamate (R00986, EC 4.1.3.27). Catalysed by anthranilate synthase component I: M0M44_22895; anthranilate synthase component II: M0M44_22905.
Step 2: Anthranilate <=> N-(5-Phospho-D-ribosyl)anthranilate. N-(5-Phospho-D-ribosyl)anthranilate + Diphosphate <=> Anthranilate + 5-Phospho-alpha-D-ribose 1-diphosphate (R01073, EC 2.4.2.18). Catalysed by anthranilate phosphoribosyltransferase: trpD (M0M44_22910).
Step 3: N-(5-Phospho-D-ribosyl)anthranilate <=> 1-(2-Carboxyphenylamino)-1-deoxy-D-ribulose 5-phosphate (R03509, EC 5.3.1.24). Catalysed by phosphoribosylanthranilate isomerase: M0M44_22920.
Step 4: 1-(2-Carboxyphenylamino)-1-deoxy-D-ribulose 5-phosphate <=> Indoleglycerol phosphate. 1-(2-Carboxyphenylamino)-1-deoxy-D-ribulose 5-phosphate <=> Indoleglycerol phosphate + CO2 + H2O (R03508, EC 4.1.1.48). Catalysed by indole-3-glycerol phosphate synthase: trpC (M0M44_22915).
Step 5: Indoleglycerol phosphate <=> L-Tryptophan. L-Serine + Indoleglycerol phosphate <=> L-Tryptophan + D-Glyceraldehyde 3-phosphate + H2O (R02722, EC 4.2.1.20). Catalysed by tryptophan synthase alpha chain: trpA (M0M44_22940); tryptophan synthase beta chain: trpB (M0M44_22925).

Shikimate pathway, phosphoenolpyruvate + erythrose-4P => chorismate (module M00022, partly present):
Step 1: Phosphoenolpyruvate + D-Erythrose 4-phosphate => 2-Dehydro-3-deoxy-D-arabino-heptonate 7-phosphate. Reaction R01826. No gene is listed for this step.
Step 2: 2-Dehydro-3-deoxy-D-arabino-heptonate 7-phosphate => 3-Dehydroquinate. 2-Dehydro-3-deoxy-D-arabino-heptonate 7-phosphate <=> 3-Dehydroquinate + Orthophosphate (R03083, EC 4.2.3.4). Catalysed by 3-dehydroquinate synthase: aroB (M0M44_17590).
Step 3: 3-Dehydroquinate <=> 3-Dehydroshikimate. 3-Dehydroquinate <=> 3-Dehydroshikimate + H2O (R03084, EC 4.2.1.10). Catalysed by 3-dehydroquinate dehydratase II: aroQ (M0M44_00665).
Step 4: 3-Dehydroshikimate <=> Shikimate. Reaction R02413. No gene is listed for this step.
Step 5: Shikimate => Shikimate 3-phosphate. ATP + Shikimate <=> ADP + Shikimate 3-phosphate (R02412, EC 2.7.1.71). Catalysed by shikimate kinase: M0M44_00275.
Step 6: Shikimate 3-phosphate <=> 5-O-(1-Carboxyvinyl)-3-phosphoshikimate. Phosphoenolpyruvate + Shikimate 3-phosphate <=> Orthophosphate + 5-O-(1-Carboxyvinyl)-3-phosphoshikimate (R03460, EC 2.5.1.19). Catalysed by 3-phosphoshikimate 1-carboxyvinyltransferase: M0M44_02860.
Step 7: 5-O-(1-Carboxyvinyl)-3-phosphoshikimate => Chorismate. 5-O-(1-Carboxyvinyl)-3-phosphoshikimate <=> Chorismate + Orthophosphate (R01714, EC 4.2.3.5). Catalysed by chorismate synthase: aroC (M0M44_21200).

Phenylalanine biosynthesis, chorismate => phenylpyruvate => phenylalanine (module M00024, partly present):
Step 1: Chorismate <=> Prephenate (R01715, EC 5.4.99.5). Catalysed by chorismate mutase: M0M44_02895.
Step 2: Prephenate => Phenylpyruvate. Prephenate <=> Phenylpyruvate + H2O + CO2 (R01373, EC 4.2.1.51). Catalysed by prephenate dehydratase: M0M44_02910.
Step 3: Phenylpyruvate <=> L-Phenylalanine. L-Phenylalanine + 2-Oxoglutarate <=> Phenylpyruvate + L-Glutamate (R00694, EC 2.6.1.1, 2.6.1.9). Catalysed by aspartate aminotransferase: M0M44_09040, M0M44_12810; histidinol-phosphate aminotransferase: hisC (M0M44_01080), hisC (M0M44_17220).

Tyrosine biosynthesis, chorismate => HPP => tyrosine (module M00025, partly present):
Step 1: Chorismate <=> Prephenate. Reaction R01715 (M0M44_02895), as in step 1 of module M00024.
Step 2: Prephenate <=> 3-(4-Hydroxyphenyl)pyruvate. Prephenate + NAD+ <=> 3-(4-Hydroxyphenyl)pyruvate + CO2 + NADH + H+ (R01728, EC 1.3.1.12). Catalysed by prephenate dehydrogenase: M0M44_02900.
Step 3: 3-(4-Hydroxyphenyl)pyruvate <=> L-Tyrosine. L-Tyrosine + 2-Oxoglutarate <=> 3-(4-Hydroxyphenyl)pyruvate + L-Glutamate (R00734, EC 2.6.1.1, 2.6.1.9). Catalysed by aspartate aminotransferase: M0M44_09040, M0M44_12810; histidinol-phosphate aminotransferase: hisC.

Further reactions:
  L-Arogenate => L-Phenylalanine. L-Arogenate <=> L-Phenylalanine + H2O + CO2 (R00691, EC 4.2.1.51). Catalysed by prephenate dehydratase: M0M44_02910.
  Indoleglycerol phosphate <=> Indole. Indoleglycerol phosphate <=> Indole + D-Glyceraldehyde 3-phosphate (R02340, EC 4.2.1.20). Catalysed by tryptophan synthase alpha chain: trpA; tryptophan synthase beta chain: trpB.
  Indole => L-Tryptophan. L-Serine + Indole <=> L-Tryptophan + H2O (R00674, EC 4.2.1.20). Catalysed by tryptophan synthase alpha chain: trpA; tryptophan synthase beta chain: trpB.
  L-Phenylalanine => L-Tyrosine. Tetrahydrobiopterin + L-Phenylalanine + Oxygen <=> Dihydrobiopterin + L-Tyrosine + H2O (R01795, EC 1.14.16.1). Catalysed by phenylalanine-4-hydroxylase: M0M44_09840.

Modules complete in this genome:
  Tryptophan biosynthesis, chorismate => tryptophan (M00023)
